methylsalicylate degradation in Chordaria linearis
Subsystem of 16bestgem Chordaria linearis, a genome-scale metabolic model of Chordaria linearis. It holds 4 reactions and 6 genes.

- 4-methylsalicylate + dioxygen + NADH + 2 H+ -> 4-methylcatechol + CO2 + H2O + NAD+ in the cytosol. 4-methylsalicylate hydroxylase, encoded by (C_linearis_contig37_9348_1) or (C_linearis_contig27_6923_1) or (C_linearis_contig54_12473_1) or (C_linearis_contig48_11336_1).
- 5-methylsalicylate + dioxygen + NADH + 2 H+ -> 4-methylcatechol + CO2 + H2O + NAD+ in the cytosol. 5-methylsalicylate hydroxylase, encoded by (C_linearis_contig27_6923_1) or (C_linearis_contig37_9348_1) or (C_linearis_contig54_12473_1) or (C_linearis_contig48_11336_1).
- acibenzolar-S-methyl + H2O -> acibenzolar + methanol in the cytosol. acibenzolar-S-methyl esterase, encoded by (C_linearis_contig21_5359_1) or (C_linearis_contig71_14739_1).
- methylsalicylate + H2O -> H+ + salicylate + methanol in the cytosol. RXNQT-4366, encoded by (C_linearis_contig21_5359_1) or (C_linearis_contig71_14739_1).